Type V secretion system in Gloeomargarita lithophora Alchichica-D10

Genome GCF_001870225.1 (Cyanobacteriota); 2 of 4 orthologous groups present.

- FhaC, Two-partner (type Vb) secretion system  protein, HlyB/FhaC/ShlB/HecB family (COG2831): GlitD10_RS01175 (WP_084111406.1, 647 aa), GlitD10_RS13700 (WP_071455420.1, 561 aa)
- TamB, Autotransporter translocation and assembly protein TamB (COG2911): GlitD10_RS10045 (WP_071454794.1, 1477 aa)
Not found in this genome: Hia (COG5295), EstA (COG5571)
